Organism: Legionella jordanis. Proteins placed by automatic annotation (unreviewed entries).

Sub-pathway: glutathione from L-cysteine and L-glutamate
Step 2 of 2: glutathione synthase (EC 6.3.2.3). Genes: gshB (Ljor_1001, A0A0W0V964)
  gamma-L-glutamyl-L-cysteine + glycine + ATP = glutathione + ADP + phosphate + H(+) [RHEA:13557]

Pathway: glutathione biosynthesis (sulfur metabolism) in Legionella jordanis.
